Organism: Mycobacterium engbaekii. Proteins placed by automatic annotation (unreviewed entries).

Sub-pathway: 2-amino-4-hydroxy-6-hydroxymethyl-7,8-dihydropteridine diphosphate from 7,8-dihydroneopterin triphosphate
Step 3 of 4: dihydroneopterin aldolase (EC 4.1.2.25); 7,8-dihydroneopterin oxygenase (EC 1.13.11.81). Genes: AWC02_10885 (A0A1X1TPM4)
  7,8-dihydroneopterin = 6-hydroxymethyl-7,8-dihydropterin + glycolaldehyde [RHEA:10540]
  7,8-dihydroneopterin + O2 = 7,8-dihydroxanthopterin + glycolaldehyde + formate + H(+) [RHEA:45332]
Step 4 of 4: 2-amino-4-hydroxy-6-hydroxymethyldihydropteridine diphosphokinase (EC 2.7.6.3). Genes: AWC02_10890 (A0A1X1TPN7)
  6-hydroxymethyl-7,8-dihydropterin + ATP = (7,8-dihydropterin-6-yl)methyl diphosphate + AMP + H(+) [RHEA:11412]

Sub-pathway: 7,8-dihydrofolate from 2-amino-4-hydroxy-6-hydroxymethyl-7,8-dihydropteridine diphosphate and 4-aminobenzoate
Step 1 of 2: dihydropteroate synthase (EC 2.5.1.15). Genes: AWC02_10880 (A0A1X1TPN6)
  (7,8-dihydropterin-6-yl)methyl diphosphate + 4-aminobenzoate = 7,8-dihydropteroate + diphosphate [RHEA:19949]

Sub-pathway: 5,6,7,8-tetrahydrofolate from 7,8-dihydrofolate
Step 1 of 1: dihydrofolate reductase (EC 1.5.1.3). Genes: AWC02_04355 (A0A1X1U1X1)
  (6S)-5,6,7,8-tetrahydrofolate + NADP(+) = 7,8-dihydrofolate + NADPH + H(+) [RHEA:15009]

Not placed at a step:
Other members. Genes: AWC02_09195 (A0A1X1TRR5)

Pathway: tetrahydrofolate biosynthesis (cofactor biosynthesis) in Mycobacterium engbaekii.
